Organism: Brucella abortus 2308. Proteins placed by automatic annotation (unreviewed entries).

Other members. Genes: BAB2_0695 (Q2YKG5)

Pathway: UDP-alpha-D-xylose biosynthesis (nucleotide-sugar biosynthesis) in Brucella abortus 2308.
